Solute transport > carrier-mediated transport > MFS superfamily > DHA-1 family
Utricularia gibba, MapMan bin assignment (PLAZA 5.0)

Identifier: 24.2.2.2
Parent bin: Solute transport > carrier-mediated transport > MFS superfamily
Child terms with annotated genes: Solute transport > carrier-mediated transport > MFS superfamily > DHA-1 family > metal chelator transporter (ZIF/TOM) (3); Solute transport > carrier-mediated transport > MFS superfamily > DHA-1 family > metal chelator transporter (TCR) (2); Solute transport > carrier-mediated transport > MFS superfamily > DHA-1 family > phosphate transporter (PHT5) (2)

Solute transport > carrier-mediated transport > MFS superfamily > DHA-1 family > metal chelator transporter (ZIF/TOM) (3):
unitig_26.g9284, unitig_746.g26556, unitig_899.g15478

Solute transport > carrier-mediated transport > MFS superfamily > DHA-1 family > metal chelator transporter (TCR) (2):
unitig_899.g14475, unitig_46.g18037

Solute transport > carrier-mediated transport > MFS superfamily > DHA-1 family > phosphate transporter (PHT5) (2):
unitig_21.g20362, unitig_744.g24441
